Organism: Fragaria vesca
Source: MapMan bin assignment (PLAZA 5.0)

Genes assigned to this bin (2):
- FvH4_2g13710
- FvH4_2g14000

MapMan bin: Multi-process regulation > phosphatidylinositol and inositol phosphate system > biosynthesis > phosphatidylinositol synthase (PIS)
Identifier: 27.5.1.1
Parent bin: Multi-process regulation > phosphatidylinositol and inositol phosphate system > biosynthesis
